L-histidine biosynthesis in Streptomyces zagrosensis

Class: Amino-acid biosynthesis. Proteins placed by automatic annotation (unreviewed entries).

Sub-pathway: L-histidine from 5-phospho-alpha-D-ribose 1-diphosphate
Step 1 of 9: ATP phosphoribosyltransferase (EC 2.4.2.17). Genes: hisG (FHS42_002587, A0A7W9Q8E4)
  1-(5-phospho-beta-D-ribosyl)-ATP + diphosphate = 5-phospho-alpha-D-ribose 1-diphosphate + ATP [RHEA:18473]
Step 2 of 9: phosphoribosyl-ATP diphosphatase (EC 3.6.1.31). Genes: hisE (FHS42_002588, A0A7W9Q8K6)
  1-(5-phospho-beta-D-ribosyl)-ATP + H2O = 1-(5-phospho-beta-D-ribosyl)-5'-AMP + diphosphate + H(+) [RHEA:22828]
Step 3 of 9: phosphoribosyl-AMP cyclohydrolase (EC 3.5.4.19); phosphoribosyl-ATP diphosphatase (EC 3.6.1.31). Genes: hisI (FHS42_000549, A0A7W9Q4Y9)
  1-(5-phospho-beta-D-ribosyl)-5'-AMP + H2O = 1-(5-phospho-beta-D-ribosyl)-5-[(5-phospho-beta-D-ribosylamino)methylideneamino]imidazole-4-carboxamide [RHEA:20049]
  1-(5-phospho-beta-D-ribosyl)-ATP + H2O = 1-(5-phospho-beta-D-ribosyl)-5'-AMP + diphosphate + H(+) [RHEA:22828]
Step 4 of 9: 1-(5-phosphoribosyl)-5-[(5-phosphoribosylamino)methylideneamino]imidazole-4-carboxamide isomerase (EC 5.3.1.16); phosphoribosylanthranilate isomerase (EC 5.3.1.24). Genes: priA (FHS42_000539, A0A7W9Q4M6)
  1-(5-phospho-beta-D-ribosyl)-5-[(5-phospho-beta-D-ribosylamino)methylideneamino]imidazole-4-carboxamide = 5-[(5-phospho-1-deoxy-D-ribulos-1-ylimino)methylamino]-1-(5-phospho-beta-D-ribosyl)imidazole-4-carboxamide [RHEA:15469]
  N-(5-phospho-beta-D-ribosyl)anthranilate = 1-(2-carboxyphenylamino)-1-deoxy-D-ribulose 5-phosphate [RHEA:21540]
Step 5 of 9: imidazole glycerol-phosphate synthase (EC 4.3.2.10). Genes: hisF (FHS42_000541, A0A7W9Q5F5)
  5-[(5-phospho-1-deoxy-D-ribulos-1-ylimino)methylamino]-1-(5-phospho-beta-D-ribosyl)imidazole-4-carboxamide + L-glutamine = D-erythro-1-(imidazol-4-yl)glycerol 3-phosphate + 5-amino-1-(5-phospho-beta-D-ribosyl)imidazole-4-carboxamide + L-glutamate + H(+) [RHEA:24793]
Step 5 of 9: imidazole glycerol-phosphate synthase (EC 4.3.2.10); glutaminase (EC 3.5.1.2). Genes: hisH (FHS42_000538, A0A7W9Q4U7)
  5-[(5-phospho-1-deoxy-D-ribulos-1-ylimino)methylamino]-1-(5-phospho-beta-D-ribosyl)imidazole-4-carboxamide + L-glutamine = D-erythro-1-(imidazol-4-yl)glycerol 3-phosphate + 5-amino-1-(5-phospho-beta-D-ribosyl)imidazole-4-carboxamide + L-glutamate + H(+) [RHEA:24793]
  L-glutamine + H2O = L-glutamate + NH4(+) [RHEA:15889]
Step 6 of 9: imidazoleglycerol-phosphate dehydratase (EC 4.2.1.19). Genes: hisB (FHS42_000536, A0A7W9Q4M1)
  D-erythro-1-(imidazol-4-yl)glycerol 3-phosphate = 3-(imidazol-4-yl)-2-oxopropyl phosphate + H2O [RHEA:11040]
Step 7 of 9: histidinol-phosphate transaminase (EC 2.6.1.9). Genes: hisC (FHS42_000535, A0A7W9Q6M4)
  L-histidinol phosphate + 2-oxoglutarate = 3-(imidazol-4-yl)-2-oxopropyl phosphate + L-glutamate [RHEA:23744]
Step 8 of 9: histidinol-phosphatase (EC 3.1.3.15). Genes: FHS42_003919 (A0A7W9UZK8)
  L-histidinol phosphate + H2O = L-histidinol + phosphate [RHEA:14465]
Step 9 of 9: histidinol dehydrogenase (EC 1.1.1.23). Genes: hisD (FHS42_000534, A0A7W9Q4Y6)
  L-histidinol + 2 NAD(+) + H2O = L-histidine + 2 NADH + 3 H(+) [RHEA:20641]
